# Psmb2
Organism: Rattus norvegicus (translated from human by orthology)
Evidence: text mining, prediction, high-throughput screens or automatic expansion of pathway diagrams; not curated as such by hand
Identifier: P40307
Protein name: Proteasome subunit beta type-2

Text-mined or predicted regulation:
1. E2f4 regulates transcription of Psmb2 [PAZAR, DoRothEA confidence D; PMID 21247883]
2. Transcription factors without a cited paper, each regulates transcription of Psmb2: A0A8I5ZMQ8, A6IHU9, Ets1, Gata3, Mitf [PAZAR, DoRothEA confidence D]; A6JL80, Bach2, Brf2, Irf2, Snapc4, Sox10 [ReMap, DoRothEA confidence D]; Foxa1 [JASPAR, PAZAR, DoRothEA confidence C]; Gtf2b [ENCODE-proximal]